Pathway: Biosynthesis of various antibiotics - Aspergillus fischeri
KEGG pathway nfi00998
Organism: Aspergillus fischeri (Eukaryotes > Fungi > Ascomycetes > Eurotiomycetes)
Derived from the reference map by orthology, which does not show that the pathway is active here.
Class: Metabolism > Biosynthesis of other secondary metabolites

Fumagillin biosynthesis, farnesyl-PP => fumagillin (module M00969, partly present):
Step 1: trans,trans-Farnesyl diphosphate => (+)-exo-beta-Bergamotene. Reaction R13104. No gene is listed for this step.
Step 2: (+)-exo-beta-Bergamotene => 5-Dehydro-6-demethoxyfumagillol. Reaction R13117. No gene is listed for this step.
Step 3: 5-Dehydro-6-demethoxyfumagillol => 5-Dehydro-6-demethoxy-6-hydroxyfumagillol. 5-Dehydro-6-demethoxyfumagillol + 2-Oxoglutarate + Oxygen <=> 5-Dehydro-6-demethoxy-6-hydroxyfumagillol + Succinate + CO2 (R13122, EC 1.14.11.82). Catalysed by 5-dehydro-6-demethoxyfumagillol dioxygenase: NFIA_093990.
Step 4: 5-Dehydro-6-demethoxy-6-hydroxyfumagillol => 5-Dehydrofumagillol. S-Adenosyl-L-methionine + 5-Dehydro-6-demethoxy-6-hydroxyfumagillol <=> S-Adenosyl-L-homocysteine + 5-Dehydrofumagillol (R13123, EC 2.1.1.387). Catalysed by 5-dehydro-6-demethoxy-6-hydroxyfumagillol O-methyltransferase: NFIA_093930.
Step 5: 5-Dehydrofumagillol => Fumagillol. Reaction R13106. No gene is listed for this step.
Step 6: New starting compound: Malonyl-CoA => Dodecapentaenoyl-[acyl-carrier protein]. Acetyl-CoA + 5 Malonyl-CoA + Acyl-carrier protein <=> Dodecapentaenoyl-[acyl-carrier protein] (R13145, EC 2.3.1.-). Catalysed by fumagillin biosynthesis polyketide synthase: NFIA_093910.
Step 7: Fumagillol + Dodecapentaenoyl-[acyl-carrier protein] => Prefumagillin. Fumagillol + Dodecapentaenoyl-[acyl-carrier protein] <=> Prefumagillin + Acyl-carrier protein (R13146). Catalysed by fumagillin biosynthesis transferase: NFIA_093920.
Step 8: Prefumagillin <=> Fumagillin (R13147). Catalysed by fumagillin biosynthesis monooxygenase: NFIA_093950.
